Pathway: DNA replication - Psychromonas sp. CNPT3
KEGG pathway psy03030
Organism: Psychromonas sp. CNPT3 (Prokaryotes > Bacteria > other Gammaproteobacteria > Psychromonas)
Projected from a reference pathway through KEGG orthologs, so not all of it need apply to this organism.
Class: Genetic Information Processing > Replication and repair

A complex network of interacting proteins and enzymes is required for DNA replication. Generally, DNA replication follows a multistep enzymatic pathway. At the DNA replication fork, a DNA helicase (DnaB or MCM complex) precedes the DNA synthetic machinery and unwinds the duplex parental DNA in cooperation with the SSB or RPA. On the leading strand, replication occurs continuously in a 5 to 3 direction, whereas on the lagging strand, DNA replication occurs discontinuously by synthesis and joining of short Okazaki fragments. In prokaryotes, the leading strand replication apparatus consists of a DNA polymerase (pol III core), a sliding clamp (beta), and a clamp loader (gamma delta complex). The DNA primase (DnaG) is needed to form RNA primers. Normally, during replication of the lagging-strand DNA template, an RNA primer is removed either by an RNase H or by the 5 to 3 exonuclease activity of DNA pol I, and the DNA ligase joins the Okazaki fragments. In eukaryotes, three DNA polymerases (alpha, delta, and epsilon) have been identified. DNA primase forms a permanent complex with DNA polymerase alpha. PCNA and RFC function as a clamp and a clamp loader. FEN 1 and RNase H1 remove the RNA from the Okazaki fragments and DNA ligase I joins the DNA.

Genes:
  PCNPT3_01765: DNA polymerase III subunit epsilon [K02342; EC 2.7.7.7]
  PCNPT3_07565: DNA polymerase III [K02342; EC 2.7.7.7]
  PCNPT3_11120: DNA polymerase III subunit epsilon [K02342; EC 2.7.7.7]
  PCNPT3_07900: exonuclease [K02342; EC 2.7.7.7]
  PCNPT3_10170: DNA polymerase III subunit alpha [K02337; EC 2.7.7.7]
  PCNPT3_07325: DNA polymerase III subunits gamma and tau [K02343; EC 2.7.7.7]
  PCNPT3_04110: DNA polymerase III subunit delta' [K02341; EC 2.7.7.7]
  PCNPT3_03730: DNA polymerase III subunit delta [K02340; EC 2.7.7.7]
  PCNPT3_01780: putative DNA polymerase III, psi subunit [K02344; EC 2.7.7.7]
  PCNPT3_02685: DNA polymerase III chi subunit, HolC [K02339; EC 2.7.7.7]
  PCNPT3_00010: DNA polymerase III subunit beta [K02338; EC 2.7.7.7]
  PCNPT3_12525: replicative DNA helicase DnaB [K02314; EC 5.6.2.3]
  PCNPT3_02530: DNA primase [K02316; EC 2.7.7.101]
  PCNPT3_11640: single-strand binding protein [K03111]
  PCNPT3_11115: ribonuclease H [K03469; EC 3.1.26.4]
  PCNPT3_10175: ribonuclease H [K03470; EC 3.1.26.4]
  PCNPT3_01755: multifunctional 5'-3' exonuclease/3'-5' polymerase/3'-5' exonuclease [K02335; EC 2.7.7.7]
  PCNPT3_06825: NAD-dependent DNA ligase [K01972; EC 6.5.1.2]
